ecModel (Yeast-Species-GEMs, ec_Saccharomyces_cerevisiae_GEM): Reactions with no subsystem (part 22 of 24)
Organism: Saccharomyces cerevisiae S288C
4621 reactions and 1203 genes.

- 1-phosphatidyl-1D-myo-inositol (1-16:1, 2-18:1) [vacuolar membrane] -> 1-phosphatidyl-1D-myo-inositol (1-16:1, 2-18:1) [endoplasmic reticulum membrane]. 1-phosphatidyl-1D-myo-inositol (1-16:1, 2-18:1) transport, ER membrane-vacuolar membrane (reversible), no gene assigned.
- 1-phosphatidyl-1D-myo-inositol (1-16:1, 2-18:1) [endoplasmic reticulum membrane] -> 1-phosphatidyl-1D-myo-inositol (1-16:1, 2-18:1) [cell envelope]. 1-phosphatidyl-1D-myo-inositol (1-16:1, 2-18:1) transport, ER membrane-cell envelope, no gene assigned.
- 1-phosphatidyl-1D-myo-inositol (1-16:1, 2-18:1) [cell envelope] -> 1-phosphatidyl-1D-myo-inositol (1-16:1, 2-18:1) [endoplasmic reticulum membrane]. 1-phosphatidyl-1D-myo-inositol (1-16:1, 2-18:1) transport, ER membrane-cell envelope (reversible), no gene assigned.
- 1-phosphatidyl-1D-myo-inositol (1-16:1, 2-18:1) [endoplasmic reticulum membrane] -> 1-phosphatidyl-1D-myo-inositol (1-16:1, 2-18:1) [nucleus]. 1-phosphatidyl-1D-myo-inositol (1-16:1, 2-18:1) transport, ER membrane-nucleus, no gene assigned.
- 1-phosphatidyl-1D-myo-inositol (1-16:1, 2-18:1) [nucleus] -> 1-phosphatidyl-1D-myo-inositol (1-16:1, 2-18:1) [endoplasmic reticulum membrane]. 1-phosphatidyl-1D-myo-inositol (1-16:1, 2-18:1) transport, ER membrane-nucleus (reversible), no gene assigned.
- 1-phosphatidyl-1D-myo-inositol (1-16:1, 2-18:1) [endoplasmic reticulum membrane] -> 1-phosphatidyl-1D-myo-inositol (1-16:1, 2-18:1) [cytoplasm]. 1-phosphatidyl-1D-myo-inositol (1-16:1, 2-18:1) transport, cytoplasm-ER membrane (reversible), no gene assigned.
- 1-phosphatidyl-1D-myo-inositol (1-18:1, 2-18:1) [cytoplasm] -> 1-phosphatidyl-1D-myo-inositol (1-18:1, 2-18:1) [endoplasmic reticulum membrane]. 1-phosphatidyl-1D-myo-inositol (1-18:1, 2-18:1) transport, cytoplasm-ER membrane, no gene assigned.
- 1-phosphatidyl-1D-myo-inositol (1-18:1, 2-18:1) [endoplasmic reticulum membrane] -> 1-phosphatidyl-1D-myo-inositol (1-18:1, 2-18:1) [Golgi membrane]. 1-phosphatidyl-1D-myo-inositol (1-18:1, 2-18:1) transport, ER membrane-Golgi membrane, no gene assigned.
- 1-phosphatidyl-1D-myo-inositol (1-18:1, 2-18:1) [Golgi membrane] -> 1-phosphatidyl-1D-myo-inositol (1-18:1, 2-18:1) [endoplasmic reticulum membrane]. 1-phosphatidyl-1D-myo-inositol (1-18:1, 2-18:1) transport, ER membrane-Golgi membrane (reversible), no gene assigned.
- 1-phosphatidyl-1D-myo-inositol (1-18:1, 2-18:1) [endoplasmic reticulum membrane] -> 1-phosphatidyl-1D-myo-inositol (1-18:1, 2-18:1) [vacuolar membrane]. 1-phosphatidyl-1D-myo-inositol (1-18:1, 2-18:1) transport, ER membrane-vacuolar membrane, no gene assigned.
- 1-phosphatidyl-1D-myo-inositol (1-18:1, 2-18:1) [vacuolar membrane] -> 1-phosphatidyl-1D-myo-inositol (1-18:1, 2-18:1) [endoplasmic reticulum membrane]. 1-phosphatidyl-1D-myo-inositol (1-18:1, 2-18:1) transport, ER membrane-vacuolar membrane (reversible), no gene assigned.
- 1-phosphatidyl-1D-myo-inositol (1-18:1, 2-18:1) [endoplasmic reticulum membrane] -> 1-phosphatidyl-1D-myo-inositol (1-18:1, 2-18:1) [cell envelope]. 1-phosphatidyl-1D-myo-inositol (1-18:1, 2-18:1) transport, ER membrane-cell envelope, no gene assigned.
- 1-phosphatidyl-1D-myo-inositol (1-18:1, 2-18:1) [cell envelope] -> 1-phosphatidyl-1D-myo-inositol (1-18:1, 2-18:1) [endoplasmic reticulum membrane]. 1-phosphatidyl-1D-myo-inositol (1-18:1, 2-18:1) transport, ER membrane-cell envelope (reversible), no gene assigned.
- 1-phosphatidyl-1D-myo-inositol (1-18:1, 2-18:1) [endoplasmic reticulum membrane] -> 1-phosphatidyl-1D-myo-inositol (1-18:1, 2-18:1) [nucleus]. 1-phosphatidyl-1D-myo-inositol (1-18:1, 2-18:1) transport, ER membrane-nucleus, no gene assigned.
- 1-phosphatidyl-1D-myo-inositol (1-18:1, 2-18:1) [nucleus] -> 1-phosphatidyl-1D-myo-inositol (1-18:1, 2-18:1) [endoplasmic reticulum membrane]. 1-phosphatidyl-1D-myo-inositol (1-18:1, 2-18:1) transport, ER membrane-nucleus (reversible), no gene assigned.
- 1-phosphatidyl-1D-myo-inositol (1-18:1, 2-18:1) [endoplasmic reticulum membrane] -> 1-phosphatidyl-1D-myo-inositol (1-18:1, 2-18:1) [cytoplasm]. 1-phosphatidyl-1D-myo-inositol (1-18:1, 2-18:1) transport, cytoplasm-ER membrane (reversible), no gene assigned.
- 1-phosphatidyl-1D-myo-inositol 4,5-bisphosphate (1-16:0, 2-16:1) [cell envelope] -> 1-phosphatidyl-1D-myo-inositol 4,5-bisphosphate (1-16:0, 2-16:1) [cytoplasm]. 1-phosphatidyl-1D-myo-inositol 4,5-bisphosphate (1-16:0, 2-16:1) transport, cell envelope-cytoplasm, no gene assigned.
- 1-phosphatidyl-1D-myo-inositol 4,5-bisphosphate (1-16:0, 2-16:1) [cytoplasm] -> 1-phosphatidyl-1D-myo-inositol 4,5-bisphosphate (1-16:0, 2-16:1) [cell envelope]. 1-phosphatidyl-1D-myo-inositol 4,5-bisphosphate (1-16:0, 2-16:1) transport, cell envelope-cytoplasm (reversible), no gene assigned.
- 1-phosphatidyl-1D-myo-inositol 4,5-bisphosphate (1-16:0, 2-16:1) [cell envelope] -> 1-phosphatidyl-1D-myo-inositol 4,5-bisphosphate (1-16:0, 2-16:1) [endoplasmic reticulum membrane]. 1-phosphatidyl-1D-myo-inositol 4,5-bisphosphate (1-16:0, 2-16:1) transport, cell envelope-ER membrane, no gene assigned.
- 1-phosphatidyl-1D-myo-inositol 4,5-bisphosphate (1-16:0, 2-16:1) [endoplasmic reticulum membrane] -> 1-phosphatidyl-1D-myo-inositol 4,5-bisphosphate (1-16:0, 2-16:1) [cell envelope]. 1-phosphatidyl-1D-myo-inositol 4,5-bisphosphate (1-16:0, 2-16:1) transport, cell envelope-ER membrane (reversible), no gene assigned.
- 1-phosphatidyl-1D-myo-inositol 4,5-bisphosphate (1-16:0, 2-16:1) [cytoplasm] -> 1-phosphatidyl-1D-myo-inositol 4,5-bisphosphate (1-16:0, 2-16:1) [nucleus]. 1-phosphatidyl-1D-myo-inositol 4,5-bisphosphate (1-16:0, 2-16:1) transport, nucleus-cytoplasm (reversible), no gene assigned.
- 1-phosphatidyl-1D-myo-inositol 4,5-bisphosphate (1-16:0, 2-16:1) [nucleus] -> 1-phosphatidyl-1D-myo-inositol 4,5-bisphosphate (1-16:0, 2-16:1) [cytoplasm]. 1-phosphatidyl-1D-myo-inositol 4,5-bisphosphate (1-16:0, 2-16:1) transport, nucleus-cytoplasm, no gene assigned.
- 1-phosphatidyl-1D-myo-inositol 4,5-bisphosphate (1-16:1, 2-16:1) [cell envelope] -> 1-phosphatidyl-1D-myo-inositol 4,5-bisphosphate (1-16:1, 2-16:1) [cytoplasm]. 1-phosphatidyl-1D-myo-inositol 4,5-bisphosphate (1-16:1, 2-16:1) transport, cell envelope-cytoplasm, no gene assigned.
- 1-phosphatidyl-1D-myo-inositol 4,5-bisphosphate (1-16:1, 2-16:1) [cytoplasm] -> 1-phosphatidyl-1D-myo-inositol 4,5-bisphosphate (1-16:1, 2-16:1) [cell envelope]. 1-phosphatidyl-1D-myo-inositol 4,5-bisphosphate (1-16:1, 2-16:1) transport, cell envelope-cytoplasm (reversible), no gene assigned.
- 1-phosphatidyl-1D-myo-inositol 4,5-bisphosphate (1-16:1, 2-16:1) [cell envelope] -> 1-phosphatidyl-1D-myo-inositol 4,5-bisphosphate (1-16:1, 2-16:1) [endoplasmic reticulum membrane]. 1-phosphatidyl-1D-myo-inositol 4,5-bisphosphate (1-16:1, 2-16:1) transport, cell envelope-ER membrane, no gene assigned.
- 1-phosphatidyl-1D-myo-inositol 4,5-bisphosphate (1-16:1, 2-16:1) [endoplasmic reticulum membrane] -> 1-phosphatidyl-1D-myo-inositol 4,5-bisphosphate (1-16:1, 2-16:1) [cell envelope]. 1-phosphatidyl-1D-myo-inositol 4,5-bisphosphate (1-16:1, 2-16:1) transport, cell envelope-ER membrane (reversible), no gene assigned.
- 1-phosphatidyl-1D-myo-inositol 4,5-bisphosphate (1-16:1, 2-16:1) [cytoplasm] -> 1-phosphatidyl-1D-myo-inositol 4,5-bisphosphate (1-16:1, 2-16:1) [nucleus]. 1-phosphatidyl-1D-myo-inositol 4,5-bisphosphate (1-16:1, 2-16:1) transport, nucleus-cytoplasm (reversible), no gene assigned.
- 1-phosphatidyl-1D-myo-inositol 4,5-bisphosphate (1-16:1, 2-16:1) [nucleus] -> 1-phosphatidyl-1D-myo-inositol 4,5-bisphosphate (1-16:1, 2-16:1) [cytoplasm]. 1-phosphatidyl-1D-myo-inositol 4,5-bisphosphate (1-16:1, 2-16:1) transport, nucleus-cytoplasm, no gene assigned.
- 1-phosphatidyl-1D-myo-inositol 4,5-bisphosphate (1-18:0, 2-16:1) [cell envelope] -> 1-phosphatidyl-1D-myo-inositol 4,5-bisphosphate (1-18:0, 2-16:1) [cytoplasm]. 1-phosphatidyl-1D-myo-inositol 4,5-bisphosphate (1-18:0, 2-16:1) transport, cell envelope-cytoplasm, no gene assigned.
- 1-phosphatidyl-1D-myo-inositol 4,5-bisphosphate (1-18:0, 2-16:1) [cytoplasm] -> 1-phosphatidyl-1D-myo-inositol 4,5-bisphosphate (1-18:0, 2-16:1) [cell envelope]. 1-phosphatidyl-1D-myo-inositol 4,5-bisphosphate (1-18:0, 2-16:1) transport, cell envelope-cytoplasm (reversible), no gene assigned.
- 1-phosphatidyl-1D-myo-inositol 4,5-bisphosphate (1-18:0, 2-16:1) [cell envelope] -> 1-phosphatidyl-1D-myo-inositol 4,5-bisphosphate (1-18:0, 2-16:1) [endoplasmic reticulum membrane]. 1-phosphatidyl-1D-myo-inositol 4,5-bisphosphate (1-18:0, 2-16:1) transport, cell envelope-ER membrane, no gene assigned.
- 1-phosphatidyl-1D-myo-inositol 4,5-bisphosphate (1-18:0, 2-16:1) [endoplasmic reticulum membrane] -> 1-phosphatidyl-1D-myo-inositol 4,5-bisphosphate (1-18:0, 2-16:1) [cell envelope]. 1-phosphatidyl-1D-myo-inositol 4,5-bisphosphate (1-18:0, 2-16:1) transport, cell envelope-ER membrane (reversible), no gene assigned.
- 1-phosphatidyl-1D-myo-inositol 4,5-bisphosphate (1-18:0, 2-16:1) [cytoplasm] -> 1-phosphatidyl-1D-myo-inositol 4,5-bisphosphate (1-18:0, 2-16:1) [nucleus]. 1-phosphatidyl-1D-myo-inositol 4,5-bisphosphate (1-18:0, 2-16:1) transport, nucleus-cytoplasm (reversible), no gene assigned.
- 1-phosphatidyl-1D-myo-inositol 4,5-bisphosphate (1-18:0, 2-16:1) [nucleus] -> 1-phosphatidyl-1D-myo-inositol 4,5-bisphosphate (1-18:0, 2-16:1) [cytoplasm]. 1-phosphatidyl-1D-myo-inositol 4,5-bisphosphate (1-18:0, 2-16:1) transport, nucleus-cytoplasm, no gene assigned.
- 1-phosphatidyl-1D-myo-inositol 4,5-bisphosphate (1-18:1, 2-16:1) [cell envelope] -> 1-phosphatidyl-1D-myo-inositol 4,5-bisphosphate (1-18:1, 2-16:1) [cytoplasm]. 1-phosphatidyl-1D-myo-inositol 4,5-bisphosphate (1-18:1, 2-16:1) transport, cell envelope-cytoplasm, no gene assigned.
- 1-phosphatidyl-1D-myo-inositol 4,5-bisphosphate (1-18:1, 2-16:1) [cytoplasm] -> 1-phosphatidyl-1D-myo-inositol 4,5-bisphosphate (1-18:1, 2-16:1) [cell envelope]. 1-phosphatidyl-1D-myo-inositol 4,5-bisphosphate (1-18:1, 2-16:1) transport, cell envelope-cytoplasm (reversible), no gene assigned.
- 1-phosphatidyl-1D-myo-inositol 4,5-bisphosphate (1-18:1, 2-16:1) [cell envelope] -> 1-phosphatidyl-1D-myo-inositol 4,5-bisphosphate (1-18:1, 2-16:1) [endoplasmic reticulum membrane]. 1-phosphatidyl-1D-myo-inositol 4,5-bisphosphate (1-18:1, 2-16:1) transport, cell envelope-ER membrane, no gene assigned.
- 1-phosphatidyl-1D-myo-inositol 4,5-bisphosphate (1-18:1, 2-16:1) [endoplasmic reticulum membrane] -> 1-phosphatidyl-1D-myo-inositol 4,5-bisphosphate (1-18:1, 2-16:1) [cell envelope]. 1-phosphatidyl-1D-myo-inositol 4,5-bisphosphate (1-18:1, 2-16:1) transport, cell envelope-ER membrane (reversible), no gene assigned.
- 1-phosphatidyl-1D-myo-inositol 4,5-bisphosphate (1-18:1, 2-16:1) [cytoplasm] -> 1-phosphatidyl-1D-myo-inositol 4,5-bisphosphate (1-18:1, 2-16:1) [nucleus]. 1-phosphatidyl-1D-myo-inositol 4,5-bisphosphate (1-18:1, 2-16:1) transport, nucleus-cytoplasm (reversible), no gene assigned.
- 1-phosphatidyl-1D-myo-inositol 4,5-bisphosphate (1-18:1, 2-16:1) [nucleus] -> 1-phosphatidyl-1D-myo-inositol 4,5-bisphosphate (1-18:1, 2-16:1) [cytoplasm]. 1-phosphatidyl-1D-myo-inositol 4,5-bisphosphate (1-18:1, 2-16:1) transport, nucleus-cytoplasm, no gene assigned.
- 1-phosphatidyl-1D-myo-inositol 4,5-bisphosphate (1-16:0, 2-18:1) [cell envelope] -> 1-phosphatidyl-1D-myo-inositol 4,5-bisphosphate (1-16:0, 2-18:1) [cytoplasm]. 1-phosphatidyl-1D-myo-inositol 4,5-bisphosphate (1-16:0, 2-18:1) transport, cell envelope-cytoplasm, no gene assigned.
- 1-phosphatidyl-1D-myo-inositol 4,5-bisphosphate (1-16:0, 2-18:1) [cytoplasm] -> 1-phosphatidyl-1D-myo-inositol 4,5-bisphosphate (1-16:0, 2-18:1) [cell envelope]. 1-phosphatidyl-1D-myo-inositol 4,5-bisphosphate (1-16:0, 2-18:1) transport, cell envelope-cytoplasm (reversible), no gene assigned.
- 1-phosphatidyl-1D-myo-inositol 4,5-bisphosphate (1-16:0, 2-18:1) [cell envelope] -> 1-phosphatidyl-1D-myo-inositol 4,5-bisphosphate (1-16:0, 2-18:1) [endoplasmic reticulum membrane]. 1-phosphatidyl-1D-myo-inositol 4,5-bisphosphate (1-16:0, 2-18:1) transport, cell envelope-ER membrane, no gene assigned.
- 1-phosphatidyl-1D-myo-inositol 4,5-bisphosphate (1-16:0, 2-18:1) [endoplasmic reticulum membrane] -> 1-phosphatidyl-1D-myo-inositol 4,5-bisphosphate (1-16:0, 2-18:1) [cell envelope]. 1-phosphatidyl-1D-myo-inositol 4,5-bisphosphate (1-16:0, 2-18:1) transport, cell envelope-ER membrane (reversible), no gene assigned.
- 1-phosphatidyl-1D-myo-inositol 4,5-bisphosphate (1-16:0, 2-18:1) [cytoplasm] -> 1-phosphatidyl-1D-myo-inositol 4,5-bisphosphate (1-16:0, 2-18:1) [nucleus]. 1-phosphatidyl-1D-myo-inositol 4,5-bisphosphate (1-16:0, 2-18:1) transport, nucleus-cytoplasm (reversible), no gene assigned.
- 1-phosphatidyl-1D-myo-inositol 4,5-bisphosphate (1-16:0, 2-18:1) [nucleus] -> 1-phosphatidyl-1D-myo-inositol 4,5-bisphosphate (1-16:0, 2-18:1) [cytoplasm]. 1-phosphatidyl-1D-myo-inositol 4,5-bisphosphate (1-16:0, 2-18:1) transport, nucleus-cytoplasm, no gene assigned.
- 1-phosphatidyl-1D-myo-inositol 4,5-bisphosphate (1-16:1, 2-18:1) [cell envelope] -> 1-phosphatidyl-1D-myo-inositol 4,5-bisphosphate (1-16:1, 2-18:1) [cytoplasm]. 1-phosphatidyl-1D-myo-inositol 4,5-bisphosphate (1-16:1, 2-18:1) transport, cell envelope-cytoplasm, no gene assigned.
- 1-phosphatidyl-1D-myo-inositol 4,5-bisphosphate (1-16:1, 2-18:1) [cytoplasm] -> 1-phosphatidyl-1D-myo-inositol 4,5-bisphosphate (1-16:1, 2-18:1) [cell envelope]. 1-phosphatidyl-1D-myo-inositol 4,5-bisphosphate (1-16:1, 2-18:1) transport, cell envelope-cytoplasm (reversible), no gene assigned.
- 1-phosphatidyl-1D-myo-inositol 4,5-bisphosphate (1-16:1, 2-18:1) [cell envelope] -> 1-phosphatidyl-1D-myo-inositol 4,5-bisphosphate (1-16:1, 2-18:1) [endoplasmic reticulum membrane]. 1-phosphatidyl-1D-myo-inositol 4,5-bisphosphate (1-16:1, 2-18:1) transport, cell envelope-ER membrane, no gene assigned.
- 1-phosphatidyl-1D-myo-inositol 4,5-bisphosphate (1-16:1, 2-18:1) [endoplasmic reticulum membrane] -> 1-phosphatidyl-1D-myo-inositol 4,5-bisphosphate (1-16:1, 2-18:1) [cell envelope]. 1-phosphatidyl-1D-myo-inositol 4,5-bisphosphate (1-16:1, 2-18:1) transport, cell envelope-ER membrane (reversible), no gene assigned.
- 1-phosphatidyl-1D-myo-inositol 4,5-bisphosphate (1-16:1, 2-18:1) [cytoplasm] -> 1-phosphatidyl-1D-myo-inositol 4,5-bisphosphate (1-16:1, 2-18:1) [nucleus]. 1-phosphatidyl-1D-myo-inositol 4,5-bisphosphate (1-16:1, 2-18:1) transport, nucleus-cytoplasm (reversible), no gene assigned.
- 1-phosphatidyl-1D-myo-inositol 4,5-bisphosphate (1-16:1, 2-18:1) [nucleus] -> 1-phosphatidyl-1D-myo-inositol 4,5-bisphosphate (1-16:1, 2-18:1) [cytoplasm]. 1-phosphatidyl-1D-myo-inositol 4,5-bisphosphate (1-16:1, 2-18:1) transport, nucleus-cytoplasm, no gene assigned.
- 1-phosphatidyl-1D-myo-inositol 4,5-bisphosphate (1-18:0, 2-18:1) [cell envelope] -> 1-phosphatidyl-1D-myo-inositol 4,5-bisphosphate (1-18:0, 2-18:1) [cytoplasm]. 1-phosphatidyl-1D-myo-inositol 4,5-bisphosphate (1-18:0, 2-18:1) transport, cell envelope-cytoplasm, no gene assigned.
- 1-phosphatidyl-1D-myo-inositol 4,5-bisphosphate (1-18:0, 2-18:1) [cytoplasm] -> 1-phosphatidyl-1D-myo-inositol 4,5-bisphosphate (1-18:0, 2-18:1) [cell envelope]. 1-phosphatidyl-1D-myo-inositol 4,5-bisphosphate (1-18:0, 2-18:1) transport, cell envelope-cytoplasm (reversible), no gene assigned.
- 1-phosphatidyl-1D-myo-inositol 4,5-bisphosphate (1-18:0, 2-18:1) [cell envelope] -> 1-phosphatidyl-1D-myo-inositol 4,5-bisphosphate (1-18:0, 2-18:1) [endoplasmic reticulum membrane]. 1-phosphatidyl-1D-myo-inositol 4,5-bisphosphate (1-18:0, 2-18:1) transport, cell envelope-ER membrane, no gene assigned.
- 1-phosphatidyl-1D-myo-inositol 4,5-bisphosphate (1-18:0, 2-18:1) [endoplasmic reticulum membrane] -> 1-phosphatidyl-1D-myo-inositol 4,5-bisphosphate (1-18:0, 2-18:1) [cell envelope]. 1-phosphatidyl-1D-myo-inositol 4,5-bisphosphate (1-18:0, 2-18:1) transport, cell envelope-ER membrane (reversible), no gene assigned.
- 1-phosphatidyl-1D-myo-inositol 4,5-bisphosphate (1-18:0, 2-18:1) [cytoplasm] -> 1-phosphatidyl-1D-myo-inositol 4,5-bisphosphate (1-18:0, 2-18:1) [nucleus]. 1-phosphatidyl-1D-myo-inositol 4,5-bisphosphate (1-18:0, 2-18:1) transport, nucleus-cytoplasm (reversible), no gene assigned.
- 1-phosphatidyl-1D-myo-inositol 4,5-bisphosphate (1-18:0, 2-18:1) [nucleus] -> 1-phosphatidyl-1D-myo-inositol 4,5-bisphosphate (1-18:0, 2-18:1) [cytoplasm]. 1-phosphatidyl-1D-myo-inositol 4,5-bisphosphate (1-18:0, 2-18:1) transport, nucleus-cytoplasm, no gene assigned.
- 1-phosphatidyl-1D-myo-inositol 4,5-bisphosphate (1-18:1, 2-18:1) [cell envelope] -> 1-phosphatidyl-1D-myo-inositol 4,5-bisphosphate (1-18:1, 2-18:1) [cytoplasm]. 1-phosphatidyl-1D-myo-inositol 4,5-bisphosphate (1-18:1, 2-18:1) transport, cell envelope-cytoplasm, no gene assigned.
- 1-phosphatidyl-1D-myo-inositol 4,5-bisphosphate (1-18:1, 2-18:1) [cytoplasm] -> 1-phosphatidyl-1D-myo-inositol 4,5-bisphosphate (1-18:1, 2-18:1) [cell envelope]. 1-phosphatidyl-1D-myo-inositol 4,5-bisphosphate (1-18:1, 2-18:1) transport, cell envelope-cytoplasm (reversible), no gene assigned.
- 1-phosphatidyl-1D-myo-inositol 4,5-bisphosphate (1-18:1, 2-18:1) [cell envelope] -> 1-phosphatidyl-1D-myo-inositol 4,5-bisphosphate (1-18:1, 2-18:1) [endoplasmic reticulum membrane]. 1-phosphatidyl-1D-myo-inositol 4,5-bisphosphate (1-18:1, 2-18:1) transport, cell envelope-ER membrane, no gene assigned.
- 1-phosphatidyl-1D-myo-inositol 4,5-bisphosphate (1-18:1, 2-18:1) [endoplasmic reticulum membrane] -> 1-phosphatidyl-1D-myo-inositol 4,5-bisphosphate (1-18:1, 2-18:1) [cell envelope]. 1-phosphatidyl-1D-myo-inositol 4,5-bisphosphate (1-18:1, 2-18:1) transport, cell envelope-ER membrane (reversible), no gene assigned.
- 1-phosphatidyl-1D-myo-inositol 4,5-bisphosphate (1-18:1, 2-18:1) [cytoplasm] -> 1-phosphatidyl-1D-myo-inositol 4,5-bisphosphate (1-18:1, 2-18:1) [nucleus]. 1-phosphatidyl-1D-myo-inositol 4,5-bisphosphate (1-18:1, 2-18:1) transport, nucleus-cytoplasm (reversible), no gene assigned.
- 1-phosphatidyl-1D-myo-inositol 4,5-bisphosphate (1-18:1, 2-18:1) [nucleus] -> 1-phosphatidyl-1D-myo-inositol 4,5-bisphosphate (1-18:1, 2-18:1) [cytoplasm]. 1-phosphatidyl-1D-myo-inositol 4,5-bisphosphate (1-18:1, 2-18:1) transport, nucleus-cytoplasm, no gene assigned.
- 1-phosphatidyl-1D-myo-inositol 4-phosphate (1-16:0, 2-16:1) [cell envelope] -> 1-phosphatidyl-1D-myo-inositol 4-phosphate (1-16:0, 2-16:1) [cytoplasm]. 1-phosphatidyl-1D-myo-inositol 4-phosphate (1-16:0, 2-16:1) transport, cell envelope-cytoplasm, no gene assigned.
- 1-phosphatidyl-1D-myo-inositol 4-phosphate (1-16:0, 2-16:1) [cytoplasm] -> 1-phosphatidyl-1D-myo-inositol 4-phosphate (1-16:0, 2-16:1) [cell envelope]. 1-phosphatidyl-1D-myo-inositol 4-phosphate (1-16:0, 2-16:1) transport, cell envelope-cytoplasm (reversible), no gene assigned.
- 1-phosphatidyl-1D-myo-inositol 4-phosphate (1-16:0, 2-16:1) [cell envelope] -> 1-phosphatidyl-1D-myo-inositol 4-phosphate (1-16:0, 2-16:1) [endoplasmic reticulum membrane]. 1-phosphatidyl-1D-myo-inositol 4-phosphate (1-16:0, 2-16:1) transport, cell envelope-ER membrane, no gene assigned.
- 1-phosphatidyl-1D-myo-inositol 4-phosphate (1-16:0, 2-16:1) [endoplasmic reticulum membrane] -> 1-phosphatidyl-1D-myo-inositol 4-phosphate (1-16:0, 2-16:1) [cell envelope]. 1-phosphatidyl-1D-myo-inositol 4-phosphate (1-16:0, 2-16:1) transport, cell envelope-ER membrane (reversible), no gene assigned.
- 1-phosphatidyl-1D-myo-inositol 4-phosphate (1-16:1, 2-16:1) [cell envelope] -> 1-phosphatidyl-1D-myo-inositol 4-phosphate (1-16:1, 2-16:1) [cytoplasm]. 1-phosphatidyl-1D-myo-inositol 4-phosphate (1-16:1, 2-16:1) transport, cell envelope-cytoplasm, no gene assigned.
- 1-phosphatidyl-1D-myo-inositol 4-phosphate (1-16:1, 2-16:1) [cytoplasm] -> 1-phosphatidyl-1D-myo-inositol 4-phosphate (1-16:1, 2-16:1) [cell envelope]. 1-phosphatidyl-1D-myo-inositol 4-phosphate (1-16:1, 2-16:1) transport, cell envelope-cytoplasm (reversible), no gene assigned.
- 1-phosphatidyl-1D-myo-inositol 4-phosphate (1-16:1, 2-16:1) [cell envelope] -> 1-phosphatidyl-1D-myo-inositol 4-phosphate (1-16:1, 2-16:1) [endoplasmic reticulum membrane]. 1-phosphatidyl-1D-myo-inositol 4-phosphate (1-16:1, 2-16:1) transport, cell envelope-ER membrane, no gene assigned.
- 1-phosphatidyl-1D-myo-inositol 4-phosphate (1-16:1, 2-16:1) [endoplasmic reticulum membrane] -> 1-phosphatidyl-1D-myo-inositol 4-phosphate (1-16:1, 2-16:1) [cell envelope]. 1-phosphatidyl-1D-myo-inositol 4-phosphate (1-16:1, 2-16:1) transport, cell envelope-ER membrane (reversible), no gene assigned.
- 1-phosphatidyl-1D-myo-inositol 4-phosphate (1-18:0, 2-16:1) [cell envelope] -> 1-phosphatidyl-1D-myo-inositol 4-phosphate (1-18:0, 2-16:1) [cytoplasm]. 1-phosphatidyl-1D-myo-inositol 4-phosphate (1-18:0, 2-16:1) transport, cell envelope-cytoplasm, no gene assigned.
- 1-phosphatidyl-1D-myo-inositol 4-phosphate (1-18:0, 2-16:1) [cytoplasm] -> 1-phosphatidyl-1D-myo-inositol 4-phosphate (1-18:0, 2-16:1) [cell envelope]. 1-phosphatidyl-1D-myo-inositol 4-phosphate (1-18:0, 2-16:1) transport, cell envelope-cytoplasm (reversible), no gene assigned.
- 1-phosphatidyl-1D-myo-inositol 4-phosphate (1-18:0, 2-16:1) [cell envelope] -> 1-phosphatidyl-1D-myo-inositol 4-phosphate (1-18:0, 2-16:1) [endoplasmic reticulum membrane]. 1-phosphatidyl-1D-myo-inositol 4-phosphate (1-18:0, 2-16:1) transport, cell envelope-ER membrane, no gene assigned.
- 1-phosphatidyl-1D-myo-inositol 4-phosphate (1-18:0, 2-16:1) [endoplasmic reticulum membrane] -> 1-phosphatidyl-1D-myo-inositol 4-phosphate (1-18:0, 2-16:1) [cell envelope]. 1-phosphatidyl-1D-myo-inositol 4-phosphate (1-18:0, 2-16:1) transport, cell envelope-ER membrane (reversible), no gene assigned.
- 1-phosphatidyl-1D-myo-inositol 4-phosphate (1-18:1, 2-16:1) [cell envelope] -> 1-phosphatidyl-1D-myo-inositol 4-phosphate (1-18:1, 2-16:1) [cytoplasm]. 1-phosphatidyl-1D-myo-inositol 4-phosphate (1-18:1, 2-16:1) transport, cell envelope-cytoplasm, no gene assigned.
- 1-phosphatidyl-1D-myo-inositol 4-phosphate (1-18:1, 2-16:1) [cytoplasm] -> 1-phosphatidyl-1D-myo-inositol 4-phosphate (1-18:1, 2-16:1) [cell envelope]. 1-phosphatidyl-1D-myo-inositol 4-phosphate (1-18:1, 2-16:1) transport, cell envelope-cytoplasm (reversible), no gene assigned.
- 1-phosphatidyl-1D-myo-inositol 4-phosphate (1-18:1, 2-16:1) [cell envelope] -> 1-phosphatidyl-1D-myo-inositol 4-phosphate (1-18:1, 2-16:1) [endoplasmic reticulum membrane]. 1-phosphatidyl-1D-myo-inositol 4-phosphate (1-18:1, 2-16:1) transport, cell envelope-ER membrane, no gene assigned.
- 1-phosphatidyl-1D-myo-inositol 4-phosphate (1-18:1, 2-16:1) [endoplasmic reticulum membrane] -> 1-phosphatidyl-1D-myo-inositol 4-phosphate (1-18:1, 2-16:1) [cell envelope]. 1-phosphatidyl-1D-myo-inositol 4-phosphate (1-18:1, 2-16:1) transport, cell envelope-ER membrane (reversible), no gene assigned.
- 1-phosphatidyl-1D-myo-inositol 4-phosphate (1-16:0, 2-18:1) [cell envelope] -> 1-phosphatidyl-1D-myo-inositol 4-phosphate (1-16:0, 2-18:1) [cytoplasm]. 1-phosphatidyl-1D-myo-inositol 4-phosphate (1-16:0, 2-18:1) transport, cell envelope-cytoplasm, no gene assigned.
- 1-phosphatidyl-1D-myo-inositol 4-phosphate (1-16:0, 2-18:1) [cytoplasm] -> 1-phosphatidyl-1D-myo-inositol 4-phosphate (1-16:0, 2-18:1) [cell envelope]. 1-phosphatidyl-1D-myo-inositol 4-phosphate (1-16:0, 2-18:1) transport, cell envelope-cytoplasm (reversible), no gene assigned.
- 1-phosphatidyl-1D-myo-inositol 4-phosphate (1-16:0, 2-18:1) [cell envelope] -> 1-phosphatidyl-1D-myo-inositol 4-phosphate (1-16:0, 2-18:1) [endoplasmic reticulum membrane]. 1-phosphatidyl-1D-myo-inositol 4-phosphate (1-16:0, 2-18:1) transport, cell envelope-ER membrane, no gene assigned.
- 1-phosphatidyl-1D-myo-inositol 4-phosphate (1-16:0, 2-18:1) [endoplasmic reticulum membrane] -> 1-phosphatidyl-1D-myo-inositol 4-phosphate (1-16:0, 2-18:1) [cell envelope]. 1-phosphatidyl-1D-myo-inositol 4-phosphate (1-16:0, 2-18:1) transport, cell envelope-ER membrane (reversible), no gene assigned.
- 1-phosphatidyl-1D-myo-inositol 4-phosphate (1-16:1, 2-18:1) [cell envelope] -> 1-phosphatidyl-1D-myo-inositol 4-phosphate (1-16:1, 2-18:1) [cytoplasm]. 1-phosphatidyl-1D-myo-inositol 4-phosphate (1-16:1, 2-18:1) transport, cell envelope-cytoplasm, no gene assigned.
- 1-phosphatidyl-1D-myo-inositol 4-phosphate (1-16:1, 2-18:1) [cytoplasm] -> 1-phosphatidyl-1D-myo-inositol 4-phosphate (1-16:1, 2-18:1) [cell envelope]. 1-phosphatidyl-1D-myo-inositol 4-phosphate (1-16:1, 2-18:1) transport, cell envelope-cytoplasm (reversible), no gene assigned.
- 1-phosphatidyl-1D-myo-inositol 4-phosphate (1-16:1, 2-18:1) [cell envelope] -> 1-phosphatidyl-1D-myo-inositol 4-phosphate (1-16:1, 2-18:1) [endoplasmic reticulum membrane]. 1-phosphatidyl-1D-myo-inositol 4-phosphate (1-16:1, 2-18:1) transport, cell envelope-ER membrane, no gene assigned.
- 1-phosphatidyl-1D-myo-inositol 4-phosphate (1-16:1, 2-18:1) [endoplasmic reticulum membrane] -> 1-phosphatidyl-1D-myo-inositol 4-phosphate (1-16:1, 2-18:1) [cell envelope]. 1-phosphatidyl-1D-myo-inositol 4-phosphate (1-16:1, 2-18:1) transport, cell envelope-ER membrane (reversible), no gene assigned.
- 1-phosphatidyl-1D-myo-inositol 4-phosphate (1-18:0, 2-18:1) [cell envelope] -> 1-phosphatidyl-1D-myo-inositol 4-phosphate (1-18:0, 2-18:1) [cytoplasm]. 1-phosphatidyl-1D-myo-inositol 4-phosphate (1-18:0, 2-18:1) transport, cell envelope-cytoplasm, no gene assigned.
- 1-phosphatidyl-1D-myo-inositol 4-phosphate (1-18:0, 2-18:1) [cytoplasm] -> 1-phosphatidyl-1D-myo-inositol 4-phosphate (1-18:0, 2-18:1) [cell envelope]. 1-phosphatidyl-1D-myo-inositol 4-phosphate (1-18:0, 2-18:1) transport, cell envelope-cytoplasm (reversible), no gene assigned.
- 1-phosphatidyl-1D-myo-inositol 4-phosphate (1-18:0, 2-18:1) [cell envelope] -> 1-phosphatidyl-1D-myo-inositol 4-phosphate (1-18:0, 2-18:1) [endoplasmic reticulum membrane]. 1-phosphatidyl-1D-myo-inositol 4-phosphate (1-18:0, 2-18:1) transport, cell envelope-ER membrane, no gene assigned.
- 1-phosphatidyl-1D-myo-inositol 4-phosphate (1-18:0, 2-18:1) [endoplasmic reticulum membrane] -> 1-phosphatidyl-1D-myo-inositol 4-phosphate (1-18:0, 2-18:1) [cell envelope]. 1-phosphatidyl-1D-myo-inositol 4-phosphate (1-18:0, 2-18:1) transport, cell envelope-ER membrane (reversible), no gene assigned.
- 1-phosphatidyl-1D-myo-inositol 4-phosphate (1-18:1, 2-18:1) [cell envelope] -> 1-phosphatidyl-1D-myo-inositol 4-phosphate (1-18:1, 2-18:1) [cytoplasm]. 1-phosphatidyl-1D-myo-inositol 4-phosphate (1-18:1, 2-18:1) transport, cell envelope-cytoplasm, no gene assigned.
- 1-phosphatidyl-1D-myo-inositol 4-phosphate (1-18:1, 2-18:1) [cytoplasm] -> 1-phosphatidyl-1D-myo-inositol 4-phosphate (1-18:1, 2-18:1) [cell envelope]. 1-phosphatidyl-1D-myo-inositol 4-phosphate (1-18:1, 2-18:1) transport, cell envelope-cytoplasm (reversible), no gene assigned.
- 1-phosphatidyl-1D-myo-inositol 4-phosphate (1-18:1, 2-18:1) [cell envelope] -> 1-phosphatidyl-1D-myo-inositol 4-phosphate (1-18:1, 2-18:1) [endoplasmic reticulum membrane]. 1-phosphatidyl-1D-myo-inositol 4-phosphate (1-18:1, 2-18:1) transport, cell envelope-ER membrane, no gene assigned.
- 1-phosphatidyl-1D-myo-inositol 4-phosphate (1-18:1, 2-18:1) [endoplasmic reticulum membrane] -> 1-phosphatidyl-1D-myo-inositol 4-phosphate (1-18:1, 2-18:1) [cell envelope]. 1-phosphatidyl-1D-myo-inositol 4-phosphate (1-18:1, 2-18:1) transport, cell envelope-ER membrane (reversible), no gene assigned.
- 1-phosphatidyl-1D-myo-inositol 3,5-bisphosphate (1-16:0, 2-16:1) [vacuolar membrane] -> 1-phosphatidyl-1D-myo-inositol 3,5-bisphosphate (1-16:0, 2-16:1) [cytoplasm]. 1-phosphatidyl-1D-myo-inositol 3,5-bisphosphate (1-16:0, 2-16:1) transport, vacuolar membrane-cytoplasm, no gene assigned.
- 1-phosphatidyl-1D-myo-inositol 3,5-bisphosphate (1-16:0, 2-16:1) [cytoplasm] -> 1-phosphatidyl-1D-myo-inositol 3,5-bisphosphate (1-16:0, 2-16:1) [vacuolar membrane]. 1-phosphatidyl-1D-myo-inositol 3,5-bisphosphate (1-16:0, 2-16:1) transport, vacuolar membrane-cytoplasm (reversible), no gene assigned.
- 1-phosphatidyl-1D-myo-inositol 3,5-bisphosphate (1-16:0, 2-16:1) [vacuolar membrane] -> 1-phosphatidyl-1D-myo-inositol 3,5-bisphosphate (1-16:0, 2-16:1) [cell envelope]. 1-phosphatidyl-1D-myo-inositol 3,5-bisphosphate (1-16:0, 2-16:1) transport, vacuolar membrane-cell envelope, no gene assigned.
- 1-phosphatidyl-1D-myo-inositol 3,5-bisphosphate (1-16:0, 2-16:1) [cell envelope] -> 1-phosphatidyl-1D-myo-inositol 3,5-bisphosphate (1-16:0, 2-16:1) [vacuolar membrane]. 1-phosphatidyl-1D-myo-inositol 3,5-bisphosphate (1-16:0, 2-16:1) transport, vacuolar membrane-cell envelope (reversible), no gene assigned.
- 1-phosphatidyl-1D-myo-inositol 3,5-bisphosphate (1-16:1, 2-16:1) [vacuolar membrane] -> 1-phosphatidyl-1D-myo-inositol 3,5-bisphosphate (1-16:1, 2-16:1) [cytoplasm]. 1-phosphatidyl-1D-myo-inositol 3,5-bisphosphate (1-16:1, 2-16:1) transport, vacuolar membrane-cytoplasm, no gene assigned.
- 1-phosphatidyl-1D-myo-inositol 3,5-bisphosphate (1-16:1, 2-16:1) [cytoplasm] -> 1-phosphatidyl-1D-myo-inositol 3,5-bisphosphate (1-16:1, 2-16:1) [vacuolar membrane]. 1-phosphatidyl-1D-myo-inositol 3,5-bisphosphate (1-16:1, 2-16:1) transport, vacuolar membrane-cytoplasm (reversible), no gene assigned.
- 1-phosphatidyl-1D-myo-inositol 3,5-bisphosphate (1-16:1, 2-16:1) [vacuolar membrane] -> 1-phosphatidyl-1D-myo-inositol 3,5-bisphosphate (1-16:1, 2-16:1) [cell envelope]. 1-phosphatidyl-1D-myo-inositol 3,5-bisphosphate (1-16:1, 2-16:1) transport, vacuolar membrane-cell envelope, no gene assigned.
- 1-phosphatidyl-1D-myo-inositol 3,5-bisphosphate (1-16:1, 2-16:1) [cell envelope] -> 1-phosphatidyl-1D-myo-inositol 3,5-bisphosphate (1-16:1, 2-16:1) [vacuolar membrane]. 1-phosphatidyl-1D-myo-inositol 3,5-bisphosphate (1-16:1, 2-16:1) transport, vacuolar membrane-cell envelope (reversible), no gene assigned.
- 1-phosphatidyl-1D-myo-inositol 3,5-bisphosphate (1-18:0, 2-16:1) [vacuolar membrane] -> 1-phosphatidyl-1D-myo-inositol 3,5-bisphosphate (1-18:0, 2-16:1) [cytoplasm]. 1-phosphatidyl-1D-myo-inositol 3,5-bisphosphate (1-18:0, 2-16:1) transport, vacuolar membrane-cytoplasm, no gene assigned.
- 1-phosphatidyl-1D-myo-inositol 3,5-bisphosphate (1-18:0, 2-16:1) [cytoplasm] -> 1-phosphatidyl-1D-myo-inositol 3,5-bisphosphate (1-18:0, 2-16:1) [vacuolar membrane]. 1-phosphatidyl-1D-myo-inositol 3,5-bisphosphate (1-18:0, 2-16:1) transport, vacuolar membrane-cytoplasm (reversible), no gene assigned.
- 1-phosphatidyl-1D-myo-inositol 3,5-bisphosphate (1-18:0, 2-16:1) [vacuolar membrane] -> 1-phosphatidyl-1D-myo-inositol 3,5-bisphosphate (1-18:0, 2-16:1) [cell envelope]. 1-phosphatidyl-1D-myo-inositol 3,5-bisphosphate (1-18:0, 2-16:1) transport, vacuolar membrane-cell envelope, no gene assigned.
- 1-phosphatidyl-1D-myo-inositol 3,5-bisphosphate (1-18:0, 2-16:1) [cell envelope] -> 1-phosphatidyl-1D-myo-inositol 3,5-bisphosphate (1-18:0, 2-16:1) [vacuolar membrane]. 1-phosphatidyl-1D-myo-inositol 3,5-bisphosphate (1-18:0, 2-16:1) transport, vacuolar membrane-cell envelope (reversible), no gene assigned.
- 1-phosphatidyl-1D-myo-inositol 3,5-bisphosphate (1-18:1, 2-16:1) [vacuolar membrane] -> 1-phosphatidyl-1D-myo-inositol 3,5-bisphosphate (1-18:1, 2-16:1) [cytoplasm]. 1-phosphatidyl-1D-myo-inositol 3,5-bisphosphate (1-18:1, 2-16:1) transport, vacuolar membrane-cytoplasm, no gene assigned.
- 1-phosphatidyl-1D-myo-inositol 3,5-bisphosphate (1-18:1, 2-16:1) [cytoplasm] -> 1-phosphatidyl-1D-myo-inositol 3,5-bisphosphate (1-18:1, 2-16:1) [vacuolar membrane]. 1-phosphatidyl-1D-myo-inositol 3,5-bisphosphate (1-18:1, 2-16:1) transport, vacuolar membrane-cytoplasm (reversible), no gene assigned.
- 1-phosphatidyl-1D-myo-inositol 3,5-bisphosphate (1-18:1, 2-16:1) [vacuolar membrane] -> 1-phosphatidyl-1D-myo-inositol 3,5-bisphosphate (1-18:1, 2-16:1) [cell envelope]. 1-phosphatidyl-1D-myo-inositol 3,5-bisphosphate (1-18:1, 2-16:1) transport, vacuolar membrane-cell envelope, no gene assigned.
- 1-phosphatidyl-1D-myo-inositol 3,5-bisphosphate (1-18:1, 2-16:1) [cell envelope] -> 1-phosphatidyl-1D-myo-inositol 3,5-bisphosphate (1-18:1, 2-16:1) [vacuolar membrane]. 1-phosphatidyl-1D-myo-inositol 3,5-bisphosphate (1-18:1, 2-16:1) transport, vacuolar membrane-cell envelope (reversible), no gene assigned.
- 1-phosphatidyl-1D-myo-inositol 3,5-bisphosphate (1-16:0, 2-18:1) [vacuolar membrane] -> 1-phosphatidyl-1D-myo-inositol 3,5-bisphosphate (1-16:0, 2-18:1) [cytoplasm]. 1-phosphatidyl-1D-myo-inositol 3,5-bisphosphate (1-16:0, 2-18:1) transport, vacuolar membrane-cytoplasm, no gene assigned.
- 1-phosphatidyl-1D-myo-inositol 3,5-bisphosphate (1-16:0, 2-18:1) [cytoplasm] -> 1-phosphatidyl-1D-myo-inositol 3,5-bisphosphate (1-16:0, 2-18:1) [vacuolar membrane]. 1-phosphatidyl-1D-myo-inositol 3,5-bisphosphate (1-16:0, 2-18:1) transport, vacuolar membrane-cytoplasm (reversible), no gene assigned.
- 1-phosphatidyl-1D-myo-inositol 3,5-bisphosphate (1-16:0, 2-18:1) [vacuolar membrane] -> 1-phosphatidyl-1D-myo-inositol 3,5-bisphosphate (1-16:0, 2-18:1) [cell envelope]. 1-phosphatidyl-1D-myo-inositol 3,5-bisphosphate (1-16:0, 2-18:1) transport, vacuolar membrane-cell envelope, no gene assigned.
- 1-phosphatidyl-1D-myo-inositol 3,5-bisphosphate (1-16:0, 2-18:1) [cell envelope] -> 1-phosphatidyl-1D-myo-inositol 3,5-bisphosphate (1-16:0, 2-18:1) [vacuolar membrane]. 1-phosphatidyl-1D-myo-inositol 3,5-bisphosphate (1-16:0, 2-18:1) transport, vacuolar membrane-cell envelope (reversible), no gene assigned.
- 1-phosphatidyl-1D-myo-inositol 3,5-bisphosphate (1-16:1, 2-18:1) [vacuolar membrane] -> 1-phosphatidyl-1D-myo-inositol 3,5-bisphosphate (1-16:1, 2-18:1) [cytoplasm]. 1-phosphatidyl-1D-myo-inositol 3,5-bisphosphate (1-16:1, 2-18:1) transport, vacuolar membrane-cytoplasm, no gene assigned.
- 1-phosphatidyl-1D-myo-inositol 3,5-bisphosphate (1-16:1, 2-18:1) [cytoplasm] -> 1-phosphatidyl-1D-myo-inositol 3,5-bisphosphate (1-16:1, 2-18:1) [vacuolar membrane]. 1-phosphatidyl-1D-myo-inositol 3,5-bisphosphate (1-16:1, 2-18:1) transport, vacuolar membrane-cytoplasm (reversible), no gene assigned.
- 1-phosphatidyl-1D-myo-inositol 3,5-bisphosphate (1-16:1, 2-18:1) [vacuolar membrane] -> 1-phosphatidyl-1D-myo-inositol 3,5-bisphosphate (1-16:1, 2-18:1) [cell envelope]. 1-phosphatidyl-1D-myo-inositol 3,5-bisphosphate (1-16:1, 2-18:1) transport, vacuolar membrane-cell envelope, no gene assigned.
- 1-phosphatidyl-1D-myo-inositol 3,5-bisphosphate (1-16:1, 2-18:1) [cell envelope] -> 1-phosphatidyl-1D-myo-inositol 3,5-bisphosphate (1-16:1, 2-18:1) [vacuolar membrane]. 1-phosphatidyl-1D-myo-inositol 3,5-bisphosphate (1-16:1, 2-18:1) transport, vacuolar membrane-cell envelope (reversible), no gene assigned.
- 1-phosphatidyl-1D-myo-inositol 3,5-bisphosphate (1-18:0, 2-18:1) [vacuolar membrane] -> 1-phosphatidyl-1D-myo-inositol 3,5-bisphosphate (1-18:0, 2-18:1) [cytoplasm]. 1-phosphatidyl-1D-myo-inositol 3,5-bisphosphate (1-18:0, 2-18:1) transport, vacuolar membrane-cytoplasm, no gene assigned.
- 1-phosphatidyl-1D-myo-inositol 3,5-bisphosphate (1-18:0, 2-18:1) [cytoplasm] -> 1-phosphatidyl-1D-myo-inositol 3,5-bisphosphate (1-18:0, 2-18:1) [vacuolar membrane]. 1-phosphatidyl-1D-myo-inositol 3,5-bisphosphate (1-18:0, 2-18:1) transport, vacuolar membrane-cytoplasm (reversible), no gene assigned.
- 1-phosphatidyl-1D-myo-inositol 3,5-bisphosphate (1-18:0, 2-18:1) [vacuolar membrane] -> 1-phosphatidyl-1D-myo-inositol 3,5-bisphosphate (1-18:0, 2-18:1) [cell envelope]. 1-phosphatidyl-1D-myo-inositol 3,5-bisphosphate (1-18:0, 2-18:1) transport, vacuolar membrane-cell envelope, no gene assigned.
- 1-phosphatidyl-1D-myo-inositol 3,5-bisphosphate (1-18:0, 2-18:1) [cell envelope] -> 1-phosphatidyl-1D-myo-inositol 3,5-bisphosphate (1-18:0, 2-18:1) [vacuolar membrane]. 1-phosphatidyl-1D-myo-inositol 3,5-bisphosphate (1-18:0, 2-18:1) transport, vacuolar membrane-cell envelope (reversible), no gene assigned.
- 1-phosphatidyl-1D-myo-inositol 3,5-bisphosphate (1-18:1, 2-18:1) [vacuolar membrane] -> 1-phosphatidyl-1D-myo-inositol 3,5-bisphosphate (1-18:1, 2-18:1) [cytoplasm]. 1-phosphatidyl-1D-myo-inositol 3,5-bisphosphate (1-18:1, 2-18:1) transport, vacuolar membrane-cytoplasm, no gene assigned.
- 1-phosphatidyl-1D-myo-inositol 3,5-bisphosphate (1-18:1, 2-18:1) [cytoplasm] -> 1-phosphatidyl-1D-myo-inositol 3,5-bisphosphate (1-18:1, 2-18:1) [vacuolar membrane]. 1-phosphatidyl-1D-myo-inositol 3,5-bisphosphate (1-18:1, 2-18:1) transport, vacuolar membrane-cytoplasm (reversible), no gene assigned.
- 1-phosphatidyl-1D-myo-inositol 3,5-bisphosphate (1-18:1, 2-18:1) [vacuolar membrane] -> 1-phosphatidyl-1D-myo-inositol 3,5-bisphosphate (1-18:1, 2-18:1) [cell envelope]. 1-phosphatidyl-1D-myo-inositol 3,5-bisphosphate (1-18:1, 2-18:1) transport, vacuolar membrane-cell envelope, no gene assigned.
- 1-phosphatidyl-1D-myo-inositol 3,5-bisphosphate (1-18:1, 2-18:1) [cell envelope] -> 1-phosphatidyl-1D-myo-inositol 3,5-bisphosphate (1-18:1, 2-18:1) [vacuolar membrane]. 1-phosphatidyl-1D-myo-inositol 3,5-bisphosphate (1-18:1, 2-18:1) transport, vacuolar membrane-cell envelope (reversible), no gene assigned.